Dimethylallyl diphosphate biosynthesis in Mucilaginibacter xinganensis

Class: Isoprenoid biosynthesis. Proteins placed by automatic annotation (unreviewed entries).

Other members. Genes: MuYL_4806 (A0A223P3G9)
